AGORA2 Intestinimonas butyriciproducens AF211, a genome-scale metabolic model of Intestinimonas butyriciproducens AF211: subsystems with one or two reactions
Reactions are grouped by the subsystem they have in other AGORA2 strains.

- 3-hydroxypropanoyl-CoA(4-) <=> H2O + acryloyl-CoA(4-) in the cytoplasm. 3-Hydroxypropionyl-CoA hydro-lyase, encoded by IB211_RS12165 or IB211_RS12120 or IB211_RS04240 or IB211_RS02795 or IB211_RS02805 or IB211_RS06505.
Subsystem: Carbon fixation pathways in prokaryotes

- 4-nitrophenyl phosphate(2-) + H2O => H+ + phosphate + 4-Hydroxynitrobenzene, p-Nitrophenol in the cytoplasm. 4-Nitrophenyl phosphate phosphohydrolase (EC 3.1.3.1, 3.1.3.2, 3.1.3.41), encoded by IB211_RS10410.
Subsystem: Aminobenzoate degradation

- Holocarboxylase (biotin covalent bound to Lys residue of apoC) + ATP + Bicarbonate => ADP + Carboxybiotin-carboxyl-carrier protein + H+ + phosphate in the cytoplasm. biotin-carboxyl-carrier-protein:carbon-dioxide ligase (ADP-forming), encoded by unknown gene and IB211_RS10970 and unknown gene and IB211_RS01925.
Subsystem: Biotin metabolism

- 2-Carboxy-2,5-dihydro-5-oxofuran-2-acetate + H+ => 5-Oxo-4,5-dihydrofuran-2-acetate + CO2 in the cytoplasm. 4-carboxymuconolactone decarboxylase (EC 4.1.1.44), encoded by IB211_RS03520 or IB211_RS12905 or IB211_RS06540.
Subsystem: Benzoate degradation

- Dextran 40, 1,6-alpha-D-Glucan + 40 H2O => 40 Maltose in the extracellular. alpha-dextrin endo-1,6-alpha-glucosidase/ pullulanase (EC 3.2.1.41), no gene assigned.
Subsystem: Plant polysaccharide degradation

- L-Glutamyl-tRNA(Glu) + H+ + NADPH => L-Glutamate 1-semialdehyde + NADP+ + tRNA (Glu) in the cytoplasm. glutamyl-tRNA reductase (EC 1.2.1.70), encoded by IB211_RS07135.
- ATP + L-glutamate + tRNA (Glu) => AMP + L-Glutamyl-tRNA(Glu) + Diphosphate in the cytoplasm. Glutamyl-tRNA synthetase (EC 6.1.1.17), encoded by IB211_RS09620.
Subsystem: tRNA Charging

- CO2 + H2O <=> H+ + Bicarbonate in the cytoplasm. Carboxylic Acid Dissociation (EC 4.2.1.1), no gene assigned.
Subsystem: Miscellaneous

- myo-inositol + NAD+ => 2-Inosose + H+ + NADH in the cytoplasm. inositol 2 dehydrogenase (EC 1.1.1.18), encoded by IB211_RS14840.
Subsystem: Inositol phosphate metabolism

- Isopentenyl diphosphate <=> Dimethylallyl diphosphate in the cytoplasm. Isopentenyl-Diphosphate D-Isomerase (EC 5.3.3.2), encoded by IB211_RS12000.
Subsystem: Squalene and cholesterol synthesis

- H2O + Diphosphate => H+ + 2 phosphate in the cytoplasm. Inorganic Diphosphatase (EC 3.6.1.1), encoded by IB211_RS12345.
Subsystem: Oxidative phosphorylation

- ATP + Lipoate <=> lipoyl-AMP(1-) + Diphosphate in the cytoplasm. RE1944 (EC 2.3.1.65), encoded by IB211_RS14130.
Subsystem: Lipoate metabolism

- ATP + H2O + Selenide => AMP + phosphate + Selenophosphate in the cytoplasm. Selenophosphate Synthase (EC 2.7.9.3), encoded by IB211_RS08125.
Subsystem: Selenoamino acid metabolism

- Naphthyl-2-methyl-succinic acid + Succinyl-CoA <=> Naphthyl-2-methyl-succinyl-CoA + Succinate in the cytoplasm. Acetyl-CoA:acetoacetyl-CoA transferase, alpha subunit (EC 2.8.3.8) (EC 2.8.3.-), encoded by (IB211_RS11960 or IB211_RS00740 or IB211_RS06500) and unknown gene.
Subsystem: Naphthalene degradation

- ATP + L-cysteine + 1-deoxy-D-xylulose 5-phosphate + L-tyrosine => 4-Hydroxy-benzyl alcohol + 4-Methyl-5-(2-phosphoethyl)-thiazole + L-alanine + AMP + CO2 + H2O + H+ + Diphosphate in the cytoplasm. thiazole phosphate synthesis, encoded by unknown genes and (IB211_RS12095 or IB211_RS07560 or IB211_RS03825 or IB211_RS12965 or IB211_RS13750 or IB211_RS14900) and unknown genes.
- ATP + Thiamin => AMP + H+ + Thiamine diphosphate in the cytoplasm. Thiamin Pyrophosphokinase (Ec 2.7.6.2), encoded by IB211_RS10750.
Subsystem: Thiamine metabolism

- H2O + Peptide-L-methionine + Oxidized thioredoxin <=> Peptide-L-methionine (R)-S-oxide + Reduced thioredoxin in the cytoplasm. Peptide-methionine thioredoxin-disulfide S-oxidoreductase, encoded by IB211_RS08665.
Subsystem: Others

- H+ + NADPH + Oxidized thioredoxin <=> NADP+ + Reduced thioredoxin in the cytoplasm. Thioredoxin reductase (EC 1.8.1.9), encoded by IB211_RS05885 or IB211_RS04150 or IB211_RS04875.
Subsystem: Sulfur metabolism